Organism: Roseovarius indicus. Proteins placed by automatic annotation (unreviewed entries).

Other members. Genes: lspA (XM52_27190, A0A0T5NZ44), lspA (XM52_16605, A0A0T5P745)

Pathway: lipoprotein biosynthesis (signal peptide cleavage) (protein modification) in Roseovarius indicus.
